Amino Acid Metabolism in Geobacter sulfurreducens PCA
Subsystem of EMBL GEMs Geobacter sulfurreducens PCA, a genome-scale metabolic model of Geobacter sulfurreducens PCA. It holds 15 reactions and 15 genes.
The model file names no subsystems; reactions are grouped by the subsystem or pathway that their identifiers have in BiGG, VMH, KEGG or MetaCyc, so a group may be only a fragment of its pathway.

1. L-alanine dehydrogenase (ALAD_L), EC 1.4.1.1
   L-Alanine + H2O + NAD+ → H+ + NADH + Ammonium + Pyruvate  (cytosol)
   Genes: NP_953341.1

2. Citramalate synthase (CITMS)
   Acetyl-CoA + H2O + Pyruvate → CoA + H+ + Citramalate  (cytosol)
   Genes: NP_952848.1

3. Citramalate dehydratase (CITCIa)
   Citramalate ⇌ H2O + Citraconate  (cytosol)
   Genes: NP_952951.1 and NP_952952.1

4. 3-methylmalate hydratase (CITCIb), EC 4.2.1.35
   H2O + Citraconate ⇌ D-erythro-3-Methylmalate  (cytosol)
   Genes: NP_952951.1 and NP_952952.1

5. 3-methylmalate dehydrogenase (3MMD), EC 1.1.1
   NAD+ + D-erythro-3-Methylmalate → H+ + NADH + 2-methyl-3-oxosuccinate  (cytosol)
   Genes: NP_953921.1

6. 2-methyl-3-oxosuccinate decarboxylation (MOSDC), EC 4.1.1.3
   H+ + 2-methyl-3-oxosuccinate → 2-Oxobutanoate + CO2  (cytosol)
   Genes: none (spontaneous)

7. Carboxyspermidine dehydrogenase (CSPMDDH), EC 1.5.1.43
   L-Aspartate 4-semialdehyde + H+ + NADPH + Putrescine → H2O + NADP+ + Carboxyspermidine  (cytosol)
   Genes: NP_953585.1

8. Carboxynorspermidine decarboxylase (CSPMDDC), EC 4.1.1.96
   H+ + Carboxyspermidine → CO2 + Spermidine  (cytosol)
   Genes: NP_953584.2

9. Glutamate synthase (Ferredoxin) (GLUSz)
   2-Oxoglutarate + L-Glutamine + 2 H+ + Ferredoxin (reduced form 4:2) → 2 L-Glutamate + Ferredoxin (oxidized form 4:2)  (cytosol)
   Genes: NP_954490.1

10. Ornithine transacetylase (ORNTAC), EC 2.3.1.35
   N2-Acetyl-L-ornithine + L-Glutamate ⇌ N-Acetyl-L-glutamate + Ornithine  (cytosol)
   Genes: NP_953098.1

11. LL-diaminopimelate aminotransferase (LDAPAT), EC 2.6.1.83
   LL-2,6-Diaminoheptanedioate + 2-Oxoglutarate → L-Glutamate + H+ + H2O + 2,3,4,5-Tetrahydrodipicolinate  (cytosol)
   Genes: NP_951224.1

12. Phenylacetate-CoA ligase (hydroxyphenylacetate) (PACCOAL2), EC 6.2.1.-
   ATP + CoA + 4-Hydroxyphenylacetate → AMP + Diphosphate + 4 Hydroxyphenylacetyl CoA C29H42N7O18P3S  (cytosol)
   Genes: NP_952779.1 or NP_952787.1 or NP_953100.1

13. Phenylacetate-CoA ligase (indoleacetate) (PACCOAL3)
   ATP + CoA + Indole 3 acetate → AMP + Diphosphate + S-2-(indol-3-yl)acetyl-CoA  (cytosol)
   Genes: NP_952779.1 or NP_952787.1 or NP_953100.1

14. PUTA3, EC 1.2.1.88
   L-Glutamate 5-semialdehyde + H2O + NAD+ → L-Glutamate + 2 H+ + NADH  (cytosol)
   Genes: NP_954435.1

15. Phosphoserine:homoserine phosphotransferase (STPT1)
   L-Homoserine + O-Phospho-L-serine → O-Phospho-L-homoserine + L-Serine  (cytosol)
   Genes: NP_952745.1